Vitamin B6 metabolism - Cyanobacterium aponinum
KEGG pathway can00750
Organism: Cyanobacterium aponinum (Prokaryotes > Bacteria > Cyanobacteriota > Cyanobacterium)
Genes are placed on KEGG's reference pathway by orthology. The organism may not use every step.
Class: Metabolism > Metabolism of cofactors and vitamins

Reactions:
- 3-Amino-2-oxopropyl phosphate => Pyridoxine phosphate. 3-Amino-2-oxopropyl phosphate + 1-Deoxy-D-xylulose 5-phosphate <=> Pyridoxine phosphate + Orthophosphate + 2 H2O (R05838, EC 2.6.99.2). Catalysed by pyridoxine 5-phosphate synthase: Cyan10605_2133.
- Pyridoxine phosphate => Pyridoxal phosphate. Pyridoxine phosphate + Oxygen <=> Hydrogen peroxide + Pyridoxal phosphate (R00278, EC 1.4.3.5). Catalysed by pyridoxamine 5'-phosphate oxidase: Cyan10605_0290, Cyan10605_1463, Cyan10605_2097.
- O-Phospho-4-hydroxy-L-threonine => 4-Hydroxy-L-threonine. O-Phospho-4-hydroxy-L-threonine + H2O <=> 4-Hydroxy-L-threonine + Orthophosphate (R05086, EC 4.2.3.1). Catalysed by threonine synthase: Cyan10605_2210, Cyan10605_2865.
- Pyridoxine <=> Pyridoxal. Pyridoxine + NADP+ <=> Pyridoxal + NADPH + H+ (R01708, EC 1.1.1.65). Catalysed by pyridoxine 4-dehydrogenase: Cyan10605_0266.
- Pyridoxine <=> Pyridoxal. Pyridoxine + Oxygen <=> Pyridoxal + Hydrogen peroxide (R01711, EC 1.4.3.5). Catalysed by pyridoxamine 5'-phosphate oxidase: Cyan10605_0290, Cyan10605_1463, Cyan10605_2097.
- Pyridoxamine phosphate => Pyridoxal phosphate. Pyridoxamine phosphate + H2O + Oxygen <=> Pyridoxal phosphate + Ammonia + Hydrogen peroxide (R00277, EC 1.4.3.5). Catalysed by pyridoxamine 5'-phosphate oxidase: Cyan10605_0290, Cyan10605_1463, Cyan10605_2097.
- Pyridoxamine <=> Pyridoxal. Pyridoxamine + H2O + Oxygen <=> Pyridoxal + Ammonia + Hydrogen peroxide (R01710, EC 1.4.3.5). Catalysed by pyridoxamine 5'-phosphate oxidase: Cyan10605_0290, Cyan10605_1463, Cyan10605_2097.
